L-histidine biosynthesis in Eremomyces bilateralis CBS 781.70

Class: Amino-acid biosynthesis. Proteins placed by automatic annotation (unreviewed entries).

Sub-pathway: L-histidine from 5-phospho-alpha-D-ribose 1-diphosphate
Step 1 of 9: ATP phosphoribosyltransferase (EC 2.4.2.17). Genes: P152DRAFT_455290 (A0A6G1GC31)
  1-(5-phospho-beta-D-ribosyl)-ATP + diphosphate = 5-phospho-alpha-D-ribose 1-diphosphate + ATP [RHEA:18473]
Step 3 of 9: phosphoribosyl-AMP cyclohydrolase (EC 3.5.4.19); phosphoribosyl-ATP diphosphatase (EC 3.6.1.31); histidinol dehydrogenase (EC 1.1.1.23). Genes: P152DRAFT_405906 (A0A6G1FRA4)
  1-(5-phospho-beta-D-ribosyl)-5'-AMP + H2O = 1-(5-phospho-beta-D-ribosyl)-5-[(5-phospho-beta-D-ribosylamino)methylideneamino]imidazole-4-carboxamide [RHEA:20049]
  1-(5-phospho-beta-D-ribosyl)-ATP + H2O = 1-(5-phospho-beta-D-ribosyl)-5'-AMP + diphosphate + H(+) [RHEA:22828]
  L-histidinol + 2 NAD(+) + H2O = L-histidine + 2 NADH + 3 H(+) [RHEA:20641]
Step 4 of 9: 1-(5-phosphoribosyl)-5-[(5-phosphoribosylamino)methylideneamino]imidazole-4-carboxamide isomerase (EC 5.3.1.16). Genes: P152DRAFT_506957 (A0A6G1G5J6)
  1-(5-phospho-beta-D-ribosyl)-5-[(5-phospho-beta-D-ribosylamino)methylideneamino]imidazole-4-carboxamide = 5-[(5-phospho-1-deoxy-D-ribulos-1-ylimino)methylamino]-1-(5-phospho-beta-D-ribosyl)imidazole-4-carboxamide [RHEA:15469]
Step 5 of 9: imidazole glycerol-phosphate synthase (EC 4.3.2.10); glutaminase (EC 3.5.1.2). Genes: P152DRAFT_505128 (A0A6G1GEQ0)
  5-[(5-phospho-1-deoxy-D-ribulos-1-ylimino)methylamino]-1-(5-phospho-beta-D-ribosyl)imidazole-4-carboxamide + L-glutamine = D-erythro-1-(imidazol-4-yl)glycerol 3-phosphate + 5-amino-1-(5-phospho-beta-D-ribosyl)imidazole-4-carboxamide + L-glutamate + H(+) [RHEA:24793]
  L-glutamine + H2O = L-glutamate + NH4(+) [RHEA:15889]
Step 6 of 9: imidazoleglycerol-phosphate dehydratase (EC 4.2.1.19). Genes: P152DRAFT_457477 (A0A6G1G4X1)
  D-erythro-1-(imidazol-4-yl)glycerol 3-phosphate = 3-(imidazol-4-yl)-2-oxopropyl phosphate + H2O [RHEA:11040]
Step 8 of 9: histidinol-phosphatase (EC 3.1.3.15). Genes: P152DRAFT_183423 (A0A6G1GBI7)
  L-histidinol phosphate + H2O = L-histidinol + phosphate [RHEA:14465]
